Methionine biosynthesis in Lacimicrobium alkaliphilum YelD216

Genome GCF_001466725.1 (Gammaproteobacteria); 9 of 10 orthologous groups present.

- ThrA, Homoserine dehydrogenase (COG0460; EC 1.1.1.3): AT746_RS15965 (WP_062482269.1, 817 aa)
- MetA, Homoserine O-succinyltransferase (COG1897; EC 2.3.1.46): AT746_RS13660 (WP_062481197.1, 305 aa)
- MetC, Cystathionine gamma-synthase (COG0626; EC 2.5.1.48): AT746_RS03025 (WP_062476233.1, 597 aa)
- MET2, Homoserine O-acetyltransferase (COG2021; EC 2.3.1.31): AT746_RS08680 (WP_231731050.1, 383 aa), AT746_RS17785 (WP_062483195.1, 552 aa)
- MET17, O-acetylhomoserine sulfhydrylase (COG2873; EC 2.5.1.49): AT746_RS10340 (WP_062480017.1, 423 aa), AT746_RS10790 (WP_062480187.1, 412 aa)
- MetE, Methionine synthase II (cobalamin-independent) (COG0620; EC 2.1.1.14): AT746_RS03335 (WP_156413610.1, 752 aa)
- MetH1, Methionine synthase I (cobalamin-dependent), methyltransferase domain (COG0646; EC 2.1.1.13): AT746_RS19670 (WP_082633284.1, 347 aa)
- MetH2, Methionine synthase I, cobalamin-binding domain (COG1410; EC 2.1.1.13): AT746_RS13655 (WP_082633283.1, 874 aa)
- MetK, S-adenosylmethionine synthetase (COG0192; EC 2.5.1.6): AT746_RS15760 (WP_062482157.1, 383 aa)
Not found in this genome: MetK2 (COG1812)
